Cell cycle organisation > organelle division > mitochondrion and peroxisome division
Chenopodium quinoa, MapMan bin assignment (PLAZA 5.0)

Identifier: 13.6.2
Parent bin: Cell cycle organisation > organelle division
Child terms with annotated genes: Cell cycle organisation > organelle division > mitochondrion and peroxisome division > dynamin-like protein (DRP3) (5); Cell cycle organisation > organelle division > mitochondrion and peroxisome division > DRP3-recruiting factor (FIS1) (2); Cell cycle organisation > organelle division > mitochondrion and peroxisome division > division factor (PMD) (2); Cell cycle organisation > organelle division > mitochondrion and peroxisome division > mitochondrial fission factor (NETWORK/ELM1) (2); Cell cycle organisation > organelle division > mitochondrion and peroxisome division > peroxisomal fission factor (PEX11) (6)

Cell cycle organisation > organelle division > mitochondrion and peroxisome division > dynamin-like protein (DRP3) (5):
AUR62030938 LOC110706119 LOC110740065 AUR62017998 LOC110682103

Cell cycle organisation > organelle division > mitochondrion and peroxisome division > DRP3-recruiting factor (FIS1) (2):
- LOC110710551 (mitochondrial fission 1 protein A-like)
- LOC110712832 (mitochondrial fission 1 protein A-like)

Cell cycle organisation > organelle division > mitochondrion and peroxisome division > division factor (PMD) (2):
LOC110701330, LOC110696929

Cell cycle organisation > organelle division > mitochondrion and peroxisome division > mitochondrial fission factor (NETWORK/ELM1) (2):
LOC110690764 LOC110732046

Cell cycle organisation > organelle division > mitochondrion and peroxisome division > peroxisomal fission factor (PEX11) (6):
AUR62011372 AUR62012298 AUR62016688 LOC110699467 LOC110714274 LOC110731732
